# Carbohydrate metabolism > plastidial glycolysis > glyceraldehyde 3-phosphate dehydrogenase

Organism: Triticum aestivum
Source: MapMan bin assignment (PLAZA 5.0)

Genes assigned to this bin (5):
- LOC123144146 (glyceraldehyde-3-phosphate dehydrogenase GAPCP1, chloroplastic)
- LOC123132569 (glyceraldehyde-3-phosphate dehydrogenase GAPCP1, chloroplastic)
- LOC123136648 (glyceraldehyde-3-phosphate dehydrogenase GAPCP1, chloroplastic)
- LOC123157430 (glyceraldehyde-3-phosphate dehydrogenase GAPCP2, chloroplastic)
- LOC123149204 (glyceraldehyde-3-phosphate dehydrogenase GAPCP2, chloroplastic)

Identifier: 3.12.4
Parent bin: Carbohydrate metabolism > plastidial glycolysis
